Organism: Aquamicrobium lusatiense. Proteins placed by automatic annotation (unreviewed entries).

Other members. Genes: HNR59_002567 (A0A7W9S350), acpP (HNR59_002428, A0A7W9VVG7)

Pathway: KDO(2)-lipid A biosynthesis (glycolipid biosynthesis) in Aquamicrobium lusatiense.
